Organism: Pantoea agglomerans IG1
Category: Metabolite Pathway / Metabolic
Propagated by homology from SMP0290488

Description:
The benzoate catabolism pathway is a key metabolic pathway that allows bacteria to utilize benzoate as a carbon source and involves the conversion of benzoate into intermediates that can enter the citric acid cycle. The benABCD operon responsible contains 4 genes benA, benB, benC, benD. The operon is activated by the benM gene which encodes for a transcriptional regulator and is outside of this operon. This operon is activated in the presence of benzoate, which binds to the transcriptional regulator, enhancing its ability to bind the promoter and facilitate RNA polymerase recruitment, thus initiating transcription. benA encodes benzoate 1,2-dioxygenase alpha subunit, which is part of the enzyme complex that catalyzes the initial dioxygenation of benzoate to form catechol which enters the catechil ortho-cleavage pathway and eventually feeds the TCA cycle. benB encodes benzoate 1,2-dioxygenase beta subunit, which works in conjunction with BenA to catalyze the same reaction. benC encodes a reductase that reduces NAD to NADH which is required in the BenAB complex for the dioxygenation reaction to form dihydrodiol. benD encodes cis-1,2-dihydroxycyclohexa-3,5-diene-1-carboxylate dehydrogenase, which converts the intermediate product (dihydrodiol) into catechol. Additionally, the operon is influenced by benK and benP which are also outside of the operon and encode for membrane transporters involved in the uptake of benzoate into the cell.

Compounds and other labels in the diagram:
Benzoic acid; Carbon dioxide; Carboxylate; Catechol; cis,cis-Muconic acid; Hydrogen Ion; NAD; NADH; Oxidized ferredoxin; Oxygen; Promoter; Reduced ferredoxin

Pathway: Benzoate Catabolism Pathway (benABCD Operon Activation) (SMP0536735)